Pathway: Steroid biosynthesis - Trypanosoma cruzi
KEGG pathway tcr00100
Organism: Trypanosoma cruzi (Eukaryotes > Protists > Euglenozoa > Kinetoplasts)
Genes are placed on KEGG's reference pathway by orthology. The organism may not use every step.
Class: Metabolism > Lipid metabolism

Ergocalciferol biosynthesis, FPP => ergosterol/ergocalciferol (module M00102, partly present):
Step 1: trans,trans-Farnesyl diphosphate => Presqualene diphosphate. 2 trans,trans-Farnesyl diphosphate <=> Diphosphate + Presqualene diphosphate (R00702, EC 2.5.1.21). Catalysed by farnesyl-diphosphate farnesyltransferase: 507897.20, 508369.20.
Step 2: Presqualene diphosphate => Squalene. Presqualene diphosphate + NADPH + H+ <=> Diphosphate + Squalene + NADP+ (R02872, EC 2.5.1.21). Catalysed by farnesyl-diphosphate farnesyltransferase: 507897.20, 508369.20.
Step 3: Squalene => (S)-2,3-Epoxysqualene. Squalene + Oxygen + [Reduced NADPH---hemoprotein reductase] <=> (S)-2,3-Epoxysqualene + [Oxidized NADPH---hemoprotein reductase] + H2O (R02874, EC 1.14.14.17). Catalysed by squalene monooxygenase: 509589.20.
Step 4: (S)-2,3-Epoxysqualene <=> Lanosterol (R03199, EC 5.4.99.7). Catalysed by lanosterol synthase: 506825.170, 508175.70.
Step 5: Lanosterol => 4,4-Dimethyl-5alpha-cholesta-8,14,24-trien-3beta-ol. Lanosterol + 3 [Reduced NADPH---hemoprotein reductase] + 3 Oxygen <=> 4,4-Dimethyl-5alpha-cholesta-8,14,24-trien-3beta-ol + Formate + 3 [Oxidized NADPH---hemoprotein reductase] + 4 H2O (R05640, EC 1.14.14.154). Catalysed by sterol 14alpha-demethylase: 506297.260, 510101.50.
Step 6: 4,4-Dimethyl-5alpha-cholesta-8,14,24-trien-3beta-ol => 14-Demethyllanosterol. 14-Demethyllanosterol + NADP+ <=> 4,4-Dimethyl-5alpha-cholesta-8,14,24-trien-3beta-ol + NADPH + H+ (R05639, EC 1.3.1.70). Catalysed by Delta14-sterol reductase: 507129.30, 507969.60.
Step 7: 14-Demethyllanosterol => 4alpha-Methylzymosterol-4-carboxylate. Reaction R07509. No gene is listed for this step.
Step 8: 4alpha-Methylzymosterol-4-carboxylate => 3-Keto-4-methylzymosterol. Reaction R07494. No gene is listed for this step.
Step 9: 3-Keto-4-methylzymosterol => 4alpha-Methylzymosterol. Reaction R07495. No gene is listed for this step.
Step 10: 4alpha-Methylzymosterol => 4alpha-Carboxy-5alpha-cholesta-8,24-dien-3beta-ol. Reaction R12403. No gene is listed for this step.
Step 11: 4alpha-Carboxy-5alpha-cholesta-8,24-dien-3beta-ol => Zymosterone. Reaction R12404. No gene is listed for this step.
Step 12: Zymosterone => Zymosterol. Reaction R12405. No gene is listed for this step.
Step 13: Zymosterol => Fecosterol. S-Adenosyl-L-methionine + Zymosterol <=> S-Adenosyl-L-homocysteine + Fecosterol (R04427, EC 2.1.1.41). Catalysed by sterol 24-C-methyltransferase: 504191.10, 505683.10, 510185.10.
Step 14: Fecosterol <=> Episterol (R07497). Catalysed by C-8 sterol isomerase: 510329.90.
Step 15: Episterol => 5-Dehydroepisterol. Episterol + 2 Ferrocytochrome b5 + Oxygen + 2 H+ <=> 5-Dehydroepisterol + 2 Ferricytochrome b5 + 2 H2O (R07491, EC 1.14.19.20). Catalysed by Delta7-sterol 5-desaturase: 473111.10, 507853.10.
Step 16: 5-Dehydroepisterol => Ergosta-5,7,22,24(28)-tetraen-3beta-ol. Reaction R07506. No gene is listed for this step.
Step 17: Ergosta-5,7,22,24(28)-tetraen-3beta-ol => Ergosterol. Ergosterol + NADP+ <=> Ergosta-5,7,22,24(28)-tetraen-3beta-ol + NADPH + H+ (R05641, EC 1.3.1.71). Catalysed by Delta24(24(1))-sterol reductase: 506577.120, 507709.90.
Step 18: Ergosterol => Vitamin D2. Ergosterol + hn <=> Vitamin D2 (R03677). Non-enzymatic.

Further reactions:
  Cycloartenol => 24-Methylidenecycloartanol. Cycloartenol + S-Adenosyl-L-methionine <=> 24-Methylidenecycloartanol + S-Adenosyl-L-homocysteine (R07481, EC 2.1.1.41). Catalysed by sterol 24-C-methyltransferase: 504191.10, 505683.10, 510185.10.
  Obtusifoliol => 4alpha-Methyl-5alpha-ergosta-8,14,24(28)-trien-3beta-ol. Obtusifoliol + 3 [Reduced NADPH---hemoprotein reductase] + 3 Oxygen <=> 4alpha-Methyl-5alpha-ergosta-8,14,24(28)-trien-3beta-ol + Formate + 3 [Oxidized NADPH---hemoprotein reductase] + 4 H2O (R05731, EC 1.14.14.154). Catalysed by sterol 14alpha-demethylase: 506297.260, 510101.50.
  4alpha-Methyl-5alpha-ergosta-8,14,24(28)-trien-3beta-ol => 4alpha-Methylfecosterol. 4alpha-Methyl-5alpha-ergosta-8,14,24(28)-trien-3beta-ol + NADPH + H+ <=> 4alpha-Methylfecosterol + NADP+ (R07483, EC 1.3.1.70). Catalysed by Delta14-sterol reductase: 507129.30, 507969.60.
  Delta7-Avenasterol => 5-Dehydroavenasterol. Delta7-Avenasterol + 2 Ferrocytochrome b5 + Oxygen + 2 H+ <=> 5-Dehydroavenasterol + 2 Ferricytochrome b5 + 2 H2O (R07486, EC 1.14.19.20). Catalysed by Delta7-sterol 5-desaturase: 473111.10, 507853.10.
  Lathosterol => 7-Dehydrocholesterol. Lathosterol + 2 Ferrocytochrome b5 + Oxygen + 2 H+ <=> 7-Dehydrocholesterol + 2 Ferricytochrome b5 + 2 H2O (R07215, EC 1.14.19.20). Catalysed by Delta7-sterol 5-desaturase: 473111.10, 507853.10.
  Episterol => 5,7,24(28)-Ergostatrienol. Episterol + 2 Ferrocytochrome b5 + Oxygen + 2 H+ <=> 5,7,24(28)-Ergostatrienol + 2 Ferricytochrome b5 + 2 H2O (R07505). Catalysed by Delta7-sterol 5-desaturase: 473111.10, 507853.10.
  Lanosterol => 4,4-Dimethyl-5alpha-cholesta-8,14,24-trien-3beta-ol. Lanosterol + 6 Reduced ferredoxin + 6 H+ + 3 Oxygen <=> 4,4-Dimethyl-5alpha-cholesta-8,14,24-trien-3beta-ol + Formate + 6 Oxidized ferredoxin + 4 H2O (R12323, EC 1.14.15.36). Catalysed by sterol 14alpha-demethylase: 506297.260, 510101.50.
